Pathway: Phenylalanine metabolism - Gracilinema caldarium
KEGG pathway scd00360
Organism: Gracilinema caldarium (Prokaryotes > Bacteria > Spirochaetota > Gracilinema)
Derived from the reference map by orthology, which does not show that the pathway is active here.
Class: Metabolism > Amino acid metabolism

## Reactions
  Phenylacetic acid => Phenylacetyl-CoA. ATP + Phenylacetic acid + CoA <=> AMP + Diphosphate + Phenylacetyl-CoA (R02539, EC 6.2.1.30). Catalysed by phenylacetate-CoA ligase: Spica_1264.
  Phenylpyruvate <=> L-Phenylalanine. L-Phenylalanine + 2-Oxoglutarate <=> Phenylpyruvate + L-Glutamate (R00694, EC 2.6.1.1, 2.6.1.9). Catalysed by histidinol-phosphate aminotransferase: Spica_2437; aspartate aminotransferase: Spica_1321.
  D-Phenylalanine <=> Phenylpyruvate. D-Phenylalanine + 2-Oxoglutarate <=> Phenylpyruvate + D-Glutamate (R01582, EC 2.6.1.21). Catalysed by D-alanine transaminase: Spica_1209.
